Pathway: Valine, leucine and isoleucine biosynthesis - Paracidovorax avenae
KEGG pathway aaa00290
Organism: Paracidovorax avenae (Prokaryotes > Bacteria > Betaproteobacteria > Paracidovorax)
Derived from the reference map by orthology, which does not show that the pathway is active here.
Class: Metabolism > Amino acid metabolism

Valine/isoleucine biosynthesis, pyruvate => valine / 2-oxobutanoate => isoleucine (module M00019, complete in this genome)
(1) Pyruvate => (S)-2-Acetolactate. (S)-2-Acetolactate + CO2 <=> 2 Pyruvate (R00226, EC 2.2.1.6). Catalysed by acetolactate synthase I/II/III large subunit: Acav_2171, Acav_2877, Acav_1705; acetolactate synthase I/III small subunit: Acav_2172.
(2) (S)-2-Acetolactate <=> 3-Hydroxy-3-methyl-2-oxobutanoic acid (R05071, EC 1.1.1.86). Catalysed by ketol-acid reductoisomerase: Acav_2173.
(3) 3-Hydroxy-3-methyl-2-oxobutanoic acid <=> (R)-2,3-Dihydroxy-3-methylbutanoate. (R)-2,3-Dihydroxy-3-methylbutanoate + NADP+ <=> 3-Hydroxy-3-methyl-2-oxobutanoic acid + NADPH + H+ (R04440, EC 1.1.1.86). Catalysed by ketol-acid reductoisomerase: Acav_2173.
Alternative to steps 2-3: (S)-2-Acetolactate => (R)-2,3-Dihydroxy-3-methylbutanoate. (R)-2,3-Dihydroxy-3-methylbutanoate + NADP+ <=> (S)-2-Acetolactate + NADPH + H+ (R04439, EC 1.1.1.86). Catalysed by ketol-acid reductoisomerase: Acav_2173.
(4) (R)-2,3-Dihydroxy-3-methylbutanoate => 3-Methyl-2-oxobutanoic acid. (R)-2,3-Dihydroxy-3-methylbutanoate <=> 3-Methyl-2-oxobutanoic acid + H2O (R04441, EC 4.2.1.9). Catalysed by dihydroxy-acid dehydratase: Acav_1543.
(5) 3-Methyl-2-oxobutanoic acid => L-Valine. L-Valine + 2-Oxoglutarate <=> 3-Methyl-2-oxobutanoic acid + L-Glutamate (R01214, EC 2.6.1.42). Catalysed by branched-chain amino acid aminotransferase: Acav_0321.
(6) New starting compound: 2-Oxobutanoate => (S)-2-Aceto-2-hydroxybutanoate. Pyruvate + 2-Oxobutanoate <=> (S)-2-Aceto-2-hydroxybutanoate + CO2 (R08648, EC 2.2.1.6). Catalysed by acetolactate synthase I/II/III large subunit: Acav_2171, Acav_2877, Acav_1705; acetolactate synthase I/III small subunit: Acav_2172.
(7) (S)-2-Aceto-2-hydroxybutanoate <=> (R)-3-Hydroxy-3-methyl-2-oxopentanoate (R05069, EC 1.1.1.86). Catalysed by ketol-acid reductoisomerase: Acav_2173.
(8) (R)-3-Hydroxy-3-methyl-2-oxopentanoate <=> (R)-2,3-Dihydroxy-3-methylpentanoate. (R)-2,3-Dihydroxy-3-methylpentanoate + NADP+ <=> (R)-3-Hydroxy-3-methyl-2-oxopentanoate + NADPH + H+ (R05068, EC 1.1.1.86). Catalysed by ketol-acid reductoisomerase: Acav_2173.
(9) (R)-2,3-Dihydroxy-3-methylpentanoate => (S)-3-Methyl-2-oxopentanoic acid. (R)-2,3-Dihydroxy-3-methylpentanoate <=> (S)-3-Methyl-2-oxopentanoic acid + H2O (R05070, EC 4.2.1.9). Catalysed by dihydroxy-acid dehydratase: Acav_1543.
(10) (S)-3-Methyl-2-oxopentanoic acid => L-Isoleucine. L-Isoleucine + 2-Oxoglutarate <=> (S)-3-Methyl-2-oxopentanoic acid + L-Glutamate (R02199, EC 2.6.1.42). Catalysed by branched-chain amino acid aminotransferase: Acav_0321.

Leucine biosynthesis, 2-oxoisovalerate => 2-oxoisocaproate (module M00432, complete in this genome)
(1) 3-Methyl-2-oxobutanoic acid + Acetyl-CoA => alpha-Isopropylmalate. alpha-Isopropylmalate + CoA <=> Acetyl-CoA + 3-Methyl-2-oxobutanoic acid + H2O (R01213, EC 2.3.3.13). Catalysed by 2-isopropylmalate synthase: Acav_2175, Acav_0030.
(2) alpha-Isopropylmalate <=> (2R,3S)-3-Isopropylmalate. alpha-Isopropylmalate <=> 2-Isopropylmaleate + H2O (R03968, EC 4.2.1.33). Catalysed by 3-isopropylmalate/(R)-2-methylmalate dehydratase large subunit: Acav_1240; 3-isopropylmalate/(R)-2-methylmalate dehydratase small subunit: Acav_1238. Then: (2R,3S)-3-Isopropylmalate <=> 2-Isopropylmaleate + H2O (R04001, EC 4.2.1.33). Catalysed by 3-isopropylmalate/(R)-2-methylmalate dehydratase large subunit: Acav_1240; 3-isopropylmalate/(R)-2-methylmalate dehydratase small subunit: Acav_1238.
(3) (2R,3S)-3-Isopropylmalate => 4-Methyl-2-oxopentanoate. (2R,3S)-3-Isopropylmalate + NAD+ <=> (2S)-2-Isopropyl-3-oxosuccinate + NADH + H+ (R04426, EC 1.1.1.85). Catalysed by 3-isopropylmalate dehydrogenase: Acav_1237. Then: 4-Methyl-2-oxopentanoate + CO2 <=> (2S)-2-Isopropyl-3-oxosuccinate (R01652). Non-enzymatic.

Isoleucine biosynthesis, pyruvate => 2-oxobutanoate (module M00535, partly present)
(1) Pyruvate => (R)-2-Methylmalate. Reaction R07399. No gene is listed for this step.
(2) (R)-2-Methylmalate => 2-Methylmaleate. (R)-2-Methylmalate <=> 2-Methylmaleate + H2O (R03896, EC 4.2.1.35). Catalysed by 3-isopropylmalate/(R)-2-methylmalate dehydratase large subunit: Acav_1240; 3-isopropylmalate/(R)-2-methylmalate dehydratase small subunit: Acav_1238.
(3) 2-Methylmaleate => D-erythro-3-Methylmalate. 2-Methylmaleate + H2O <=> D-erythro-3-Methylmalate (R03898, EC 4.2.1.35). Catalysed by 3-isopropylmalate/(R)-2-methylmalate dehydratase large subunit: Acav_1240; 3-isopropylmalate/(R)-2-methylmalate dehydratase small subunit: Acav_1238.
(4) D-erythro-3-Methylmalate => 2-Oxobutanoate. 2-Oxobutanoate + CO2 + NADH + H+ <=> D-erythro-3-Methylmalate + NAD+ (R00994, EC 1.1.1.85). Catalysed by 3-isopropylmalate dehydrogenase: Acav_1237.

Further reactions
L-Threonine => 2-Oxobutanoate. L-Threonine <=> 2-Oxobutanoate + Ammonia (R00996, EC 4.3.1.19). Catalysed by threonine dehydratase: Acav_0177, Acav_3709, Acav_4335, Acav_0881.
3-Methyl-2-oxobutanoic acid <=> L-Valine. L-Valine + Pyruvate <=> 3-Methyl-2-oxobutanoic acid + L-Alanine (R01215, EC 2.6.1.66). Catalysed by alanine-synthesizing transaminase: Acav_1255.
L-Leucine <=> 4-Methyl-2-oxopentanoate. L-Leucine + 2-Oxoglutarate <=> 4-Methyl-2-oxopentanoate + L-Glutamate (R01090, EC 2.6.1.42). Catalysed by branched-chain amino acid aminotransferase: Acav_0321.

Modules complete in this genome
Valine/isoleucine biosynthesis, pyruvate => valine / 2-oxobutanoate => isoleucine (M00019)
Isoleucine biosynthesis, threonine => 2-oxobutanoate => isoleucine (M00570)
Leucine biosynthesis, 2-oxoisovalerate => 2-oxoisocaproate (M00432)
